N(7)-methylguanine-tRNA biosynthesis in Vibrio furnissii

Class: tRNA modification. Proteins placed by automatic annotation (unreviewed entries).

Member: tRNA (guanine(46)-N(7))-methyltransferase (EC 2.1.1.33). Genes: trmB (AMR76_22155, A0A0Q2M676)
  guanosine(46) in tRNA + S-adenosyl-L-methionine = N(7)-methylguanosine(46) in tRNA + S-adenosyl-L-homocysteine [RHEA:42708]
